Pyrimidine catabolism in Dialister succinatiphilus YIT 11850
Subsystem of AGORA2 Dialister succinatiphilus YIT 11850, a genome-scale metabolic model of Dialister succinatiphilus YIT 11850, version 2.01. It holds 8 reactions and 9 genes.

1. Cytidine Deaminase, EC 3.5.4.5
   Cytidine + H2O + H+ => Ammonium + Uridine  (cytosol)
   Genes: g.27482.CDS.1945 or g.27482.CDS.764
   Rhea 16072; KEGG R01878; MetaNetX MNXR97039

2. Pyrimidine-Nucleoside Phosphorylase (Uracil), EC 2.4.2.2, 2.4.2.3
   phosphate + Uridine <=> alpha-D-Ribose 1-phosphate + uracil  (cytosol)
   Genes: g.27482.CDS.2053 or g.27482.CDS.1787
   Rhea 24391; KEGG R01876; MetaNetX MNXR103377

3. dCTP aminohydrolase (dUMP-forming)
   dCTP + 2 H2O => dUMP + Ammonium + Diphosphate  (cytosol)
   Genes: g.27482.CDS.1945
   MetaNetX MNXR93919

4. 5-Nucleotidase (dUMP), EC 3.1.3.5, 3.1.3.89
   dUMP + H2O => Deoxyuridine + phosphate  (cytosol)
   Genes: g.27482.CDS.190
   Rhea 29358; KEGG R02102; MetaNetX MNXR102028

5. Deoxycytidine Deaminase, EC 3.5.4.5
   Deoxycytidine + H2O + H+ => Deoxyuridine + Ammonium  (cytosol)
   Genes: g.27482.CDS.1945 or g.27482.CDS.764
   Rhea 13436; KEGG R02485; MetaNetX MNXR97207

6. Dihydropyrimidinase (5, 6-Dihydrouracil), EC 3.5.2.2
   5,6-dihydrouracil + H2O => N-carbamoyl-beta-alaninate + H+  (cytosol)
   Genes: g.27482.CDS.1299 or g.27482.CDS.36
   Rhea 16124; KEGG R02269; MetaNetX MNXR97432

7. Dihydropyrimidinase (Dihydrothymine), EC 3.5.2.2
   5,6-dihydrothymine + H2O => 3-Ureidoisobutyrate + H+  (cytosol)
   Genes: g.27482.CDS.36 or g.27482.CDS.1299
   MetaNetX MNXR97433

8. DUTP Diphosphatase, EC 3.6.1.-, 3.6.1.23, 3.6.1.9
   dUTP + H2O => dUMP + H+ + Diphosphate  (cytosol)
   Genes: g.27482.CDS.647 or g.27482.CDS.907
   Rhea 10251; KEGG R02100; MetaNetX MNXR97822

Genes: g.27482.CDS.1945, g.27482.CDS.764, g.27482.CDS.1299, g.27482.CDS.36, g.27482.CDS.647, g.27482.CDS.907, g.27482.CDS.190, g.27482.CDS.2053, g.27482.CDS.1787